Pyrimidine salvage in Methylibium petroleiphilum PM1

Genome GCF_000015725.1 (Betaproteobacteria); 5 of 11 orthologous groups present.

- SsnA, Cytosine deaminase (COG0402; EC 3.5.4.1): MPE_RS03905 (WP_011828382.1, 460 aa), MPE_RS04000 (WP_011828401.1, 445 aa)
  cytosine + H2O + H(+) = uracil + NH4(+)
- Upp, Uracil phosphoribosyltransferase (COG0035; EC 2.4.2.9): MPE_RS09155 (WP_011829414.1, 209 aa)
  UMP + diphosphate = 5-phospho-alpha-D-ribose 1-diphosphate + uracil
- PyrR, Uracil phosphoribosyltransferase (COG2065; EC 2.4.2.9): MPE_RS03535 (WP_011828307.1, 166 aa)
  UMP + diphosphate = 5-phospho-alpha-D-ribose 1-diphosphate + uracil
- NrdB, Ribonucleotide reductase beta subunit (COG0208; EC 1.17.4.1): MPE_RS16220 (WP_011830789.1, 403 aa)
  a 2'-deoxyribonucleoside 5'-diphosphate + [thioredoxin]-disulfide + H2O = a ribonucleoside 5'-diphosphate + [thioredoxin]-dithiol
- NrdA, Ribonucleotide reductase alpha subunit (COG0209; EC 1.17.4.1): MPE_RS16225 (WP_011830790.1, 971 aa), MPE_RS21410 (WP_011831748.1, 862 aa)
  a 2'-deoxyribonucleoside 5'-diphosphate + [thioredoxin]-disulfide + H2O = a ribonucleoside 5'-diphosphate + [thioredoxin]-dithiol
Not found in this genome: Cdd (COG0295), Udk (COG0572), DeoA (COG0213), Tdk (COG1435), Udp (COG2820), URH1 (COG1957)
